Alginate biosynthesis in Moraxella caprae

Class: Glycan biosynthesis. Proteins placed by automatic annotation (unreviewed entries).

Other members. Genes: dltB (NCTC12877_02125, A0A378R1M4)
